Peptidoglycan biosynthesis in Rhizobium leguminosarum bv. trifolii

Class: Cell wall biogenesis. Proteins placed by automatic annotation (unreviewed entries).

Member: peptidoglycan glycosyltransferase (EC 2.4.99.28). Genes: pbpC (A4GW37)
  [GlcNAc-(1->4)-Mur2Ac(oyl-L-Ala-gamma-D-Glu-L-Lys-D-Ala-D-Ala)](n)-di-trans,octa-cis-undecaprenyl diphosphate + beta-D-GlcNAc-(1->4)-Mur2Ac(oyl-L-Ala-gamma-D-Glu-L-Lys-D-Ala-D-Ala)-di-trans,octa-cis-undecaprenyl diphosphate = [GlcNAc-(1->4)-Mur2Ac(oyl-L-Ala-gamma-D-Glu-L-Lys-D-Ala-D-Ala)](n+1)-di-trans,octa-cis-undecaprenyl diphosphate + di-trans,octa-cis-undecaprenyl diphosphate + H(+) [RHEA:23708]
